Malonyl-CoA biosynthesis in Candidatus Photodesmus katoptron Akat1

Class: Lipid metabolism. Proteins placed by automatic annotation (unreviewed entries).

Sub-pathway: malonyl-CoA from acetyl-CoA
Step 1 of 1: biotin carboxylase (EC 6.3.4.14). Genes: accC (O1U_0779, S3DZT2)
  N(6)-biotinyl-L-lysyl-[protein] + hydrogencarbonate + ATP = N(6)-carboxybiotinyl-L-lysyl-[protein] + ADP + phosphate + H(+) [RHEA:13501]
Step 1 of 1: acetyl-CoA carboxytransferase (EC 2.1.3.15). Genes: accD (O1U_0743, S3DIA4), accA (O1U_0377, S3DL86)
  N(6)-carboxybiotinyl-L-lysyl-[protein] + acetyl-CoA = N(6)-biotinyl-L-lysyl-[protein] + malonyl-CoA [RHEA:54728]
